L-proline biosynthesis in Mixta tenebrionis

Class: Amino-acid biosynthesis. Proteins placed by automatic annotation (unreviewed entries).

Sub-pathway: L-glutamate 5-semialdehyde from L-glutamate
Step 1 of 2: glutamate 5-kinase (EC 2.7.2.11). Genes: proB (FKM52_14490, A0A506V6B8)
  L-glutamate + ATP = L-glutamyl 5-phosphate + ADP [RHEA:14877]
Step 2 of 2: glutamate-5-semialdehyde dehydrogenase (EC 1.2.1.41). Genes: proA (FKM52_14485, A0A506V7T5)
  L-glutamate 5-semialdehyde + phosphate + NADP(+) = L-glutamyl 5-phosphate + NADPH + H(+) [RHEA:19541]

Sub-pathway: L-proline from L-glutamate 5-semialdehyde
Step 1 of 1: pyrroline-5-carboxylate reductase (EC 1.5.1.2). Genes: proC (FKM52_14070, A0A506V8L2)
  L-proline + NAD(+) = (S)-1-pyrroline-5-carboxylate + NADH + 2 H(+) [RHEA:14105]
  L-proline + NADP(+) = (S)-1-pyrroline-5-carboxylate + NADPH + 2 H(+) [RHEA:14109]
